A KEGG organism pathway
Organism: Skermanella cutis (Prokaryotes > Bacteria > Alphaproteobacteria > Skermanella)
Genes are placed on KEGG's reference pathway by orthology. The organism may not use every step.

Reaction sequence 1
(1) L-Glutamate => gamma-L-Glutamyl-L-cysteine. ATP + L-Glutamate + L-Cysteine <=> ADP + Orthophosphate + gamma-L-Glutamyl-L-cysteine (R00894, EC 6.3.2.2). Catalysed by glutamate---cysteine ligase: IGS68_07290; glutamate---cysteine ligase / carboxylate-amine ligase: IGS68_21595.
(2) gamma-L-Glutamyl-L-cysteine => Glutathione. ATP + gamma-L-Glutamyl-L-cysteine + Glycine <=> ADP + Orthophosphate + Glutathione (R00497, EC 6.3.2.3). Catalysed by glutathione synthase: gshB (IGS68_27015).

Further reactions
5-Oxoproline => L-Glutamate. ATP + 5-Oxoproline + 2 H2O <=> ADP + Orthophosphate + L-Glutamate (R00251, EC 3.5.2.9). Catalysed by 5-oxoprolinase (ATP-hydrolysing): IGS68_06950; 5-oxoprolinase (ATP-hydrolysing) subunit A: IGS68_22295.
NADPH + Glutathione disulfide => NADP+ + Glutathione. 2 Glutathione + NADP+ <=> Glutathione disulfide + NADPH + H+ (R00115, EC 1.8.1.7). Catalysed by glutathione reductase (NADPH): IGS68_07765, gor (IGS68_11785), gorA (IGS68_33910).
Glutathione => Glutathione disulfide. Hydrogen peroxide + 2 Glutathione <=> Glutathione disulfide + 2 H2O (R00274, EC 1.11.1.9). Catalysed by glutathione peroxidase: IGS68_22360.
Glutathione => Cys-Gly + L-Glutamate. Glutathione + H2O <=> Cys-Gly + L-Glutamate (R00494, EC 3.4.19.13). Catalysed by gamma-glutamyltranspeptidase / glutathione hydrolase: ggt (IGS68_09505), IGS68_14105, IGS68_19335, IGS68_30860.
Cys-Gly => Glycine + L-Cysteine. Cys-Gly + H2O <=> L-Cysteine + Glycine (R00899, EC 3.4.11.1, 3.4.11.2). Catalysed by leucyl aminopeptidase: IGS68_01820, IGS68_18385; aminopeptidase N: pepN (IGS68_24125).
Glutathione + L-Amino acid => (5-L-Glutamyl)-L-amino acid + Cys-Gly. Glutathione + L-Amino acid <=> Cys-Gly + (5-L-Glutamyl)-L-amino acid (R01262, EC 2.3.2.2). Catalysed by gamma-glutamyltranspeptidase / glutathione hydrolase: ggt, IGS68_14105, IGS68_19335, IGS68_30860.
RX + Glutathione => R-S-Glutathione. RX + Glutathione <=> Halide + R-S-Glutathione (R03522, EC 2.5.1.18). Catalysed by glutathione S-transferase: IGS68_01825, IGS68_05825, IGS68_21015, IGS68_23835, IGS68_23855, IGS68_23865.
R-S-Glutathione => R-S-Cysteinylglycine + L-Glutamate. R-S-Glutathione + H2O <=> R-S-Cysteinylglycine + L-Glutamate (R03916, EC 2.3.2.2). Catalysed by gamma-glutamyltranspeptidase / glutathione hydrolase: ggt, IGS68_14105, IGS68_19335, IGS68_30860.
R-S-Cysteinylglycine => S-Substituted L-cysteine + Glycine. R-S-Cysteinylglycine + H2O <=> S-Substituted L-cysteine + Glycine (R04951, EC 3.4.11.1, 3.4.11.2). Catalysed by leucyl aminopeptidase: IGS68_01820, IGS68_18385; aminopeptidase N: pepN.
Glutathione <=> Cys-Gly + 5-Oxoproline (R11861, EC 4.3.2.7). Catalysed by glutathione-specific gamma-glutamylcyclotransferase: IGS68_10490, IGS68_19510.
Glutathione => Glutathione disulfide. 2 Glutathione + ROOH <=> Glutathione disulfide + H2O + ROH (R12578, EC 1.11.1.27). Catalysed by glutaredoxin/glutathione-dependent peroxiredoxin: IGS68_01850.
NADP+ => NADPH. Isocitrate + NADP+ <=> 2-Oxoglutarate + CO2 + NADPH + H+ (R00267, EC 1.1.1.42). Catalysed by isocitrate dehydrogenase: IGS68_22695.
NADP+ => NADPH. beta-D-Glucose 6-phosphate + NADP+ <=> D-Glucono-1,5-lactone 6-phosphate + NADPH + H+ (R02736, EC 1.1.1.363, 1.1.1.49). Catalysed by glucose-6-phosphate 1-dehydrogenase: zwf (IGS68_15210).
L-Ornithine => Putrescine. L-Ornithine <=> Putrescine + CO2 (R00670, EC 4.1.1.17). Catalysed by ornithine decarboxylase: IGS68_12770, IGS68_17485, IGS68_24365.

The pathway described above: Glutathione metabolism - Skermanella cutis
KEGG pathway skt00480
Class: Metabolism > Metabolism of other amino acids

Modules complete in this genome
Glutathione biosynthesis, glutamate => glutathione (M00118)
